L-threonine biosynthesis in Kaistella jeonii

Class: Amino-acid biosynthesis. Proteins placed by automatic annotation (unreviewed entries).

Sub-pathway: L-threonine from L-aspartate
Step 1 of 5: aspartate kinase (EC 2.7.2.4). Genes: OA86_08385 (A0A0C1CXI4)
  L-aspartate + ATP = 4-phospho-L-aspartate + ADP [RHEA:23776]
Step 2 of 5: aspartate-semialdehyde dehydrogenase (EC 1.2.1.11). Genes: asd (OA86_05005, A0A0C1FQ14)
  L-aspartate 4-semialdehyde + phosphate + NADP(+) = 4-phospho-L-aspartate + NADPH + H(+) [RHEA:24284]
Step 3 of 5: homoserine dehydrogenase (EC 1.1.1.3). Genes: OA86_04125 (A0A0C1F9K5)
  L-homoserine + NAD(+) = L-aspartate 4-semialdehyde + NADH + H(+) [RHEA:15757]
  L-homoserine + NADP(+) = L-aspartate 4-semialdehyde + NADPH + H(+) [RHEA:15761]
